Organism: Rattus norvegicus (translated from human by orthology)

Regulation collected from pathway and interaction resources:
1. A0A0G2JSI8 regulates transcription of [this gene product] [DoRothEA-reviews, DoRothEA confidence A; PMID 17721441]

Target: Pnpla4
Identifier: D4A227